chitin degradation II (Vibrio)

Organism: Zea mays CML228
Source: MaizeGDB_E2P2_CML228 E2P2 pathway table (computationally predicted pathway/genome database)

Reaction steps:
1. chitin + H2O => 2 chitodextrin (EC 3.2.1.14; 3.2.1.14-RXN)
   enzyme: chitinase, encoded by Zm00022ab002840, Zm00022ab002850, Zm00022ab007930, Zm00022ab022160, Zm00022ab048450, Zm00022ab048460, Zm00022ab079210, Zm00022ab079220, Zm00022ab079230, Zm00022ab137010, Zm00022ab148500, Zm00022ab148510, Zm00022ab148520, Zm00022ab148530, Zm00022ab152800, Zm00022ab159280, Zm00022ab169910, Zm00022ab171690, Zm00022ab176050, Zm00022ab231770, Zm00022ab231780, Zm00022ab250150, Zm00022ab254720, Zm00022ab270640, Zm00022ab277200, Zm00022ab277230, Zm00022ab310630, Zm00022ab338320, Zm00022ab346540, Zm00022ab352530, Zm00022ab360830, Zm00022ab427440, Zm00022ab431820, Zm00022ab448270
2. a chitodextrin [out] => a chitodextrin [in] (TRANS-RXN-323)
   no enzyme is linked to this step in the database
3. a chitodextrin + n H2O => n N,N'-diacetylchitobiose + N,N',N''-triacetylchitotriose (EC 3.2.1.202; RXN-12623)
   no enzyme is linked to this step in the database
4. N,N',N''-triacetylchitotriose + H2O => N,N'-diacetylchitobiose + N-acetyl-D-glucosamine (EC 3.2.1.52; RXN-12626)
   no enzyme is linked to this step in the database
5. N,N'-diacetylchitobiose + H2O => 2 N-acetyl-D-glucosamine (EC 3.2.1.52; RXN-12625)
   enzyme: beta-N-acetylhexosaminidase, encoded by Zm00022ab008900, Zm00022ab108840, Zm00022ab271290, Zm00022ab292870, Zm00022ab331120, Zm00022ab371930
   follows step 3

Genes (40): Zm00022ab002840, Zm00022ab002850, Zm00022ab007930, Zm00022ab022160, Zm00022ab048450, Zm00022ab048460, Zm00022ab079210, Zm00022ab079220, Zm00022ab079230, Zm00022ab137010, Zm00022ab148500, Zm00022ab148510, Zm00022ab148520, Zm00022ab148530, Zm00022ab152800, Zm00022ab159280, Zm00022ab169910, Zm00022ab171690, Zm00022ab176050, Zm00022ab231770, Zm00022ab231780, Zm00022ab250150, Zm00022ab254720, Zm00022ab270640, Zm00022ab277200, Zm00022ab277230, Zm00022ab310630, Zm00022ab338320, Zm00022ab346540, Zm00022ab352530, Zm00022ab360830, Zm00022ab427440, Zm00022ab431820, Zm00022ab448270, Zm00022ab008900, Zm00022ab108840, Zm00022ab271290, Zm00022ab292870, Zm00022ab331120, Zm00022ab371930

Identifier: PWY-6902
Pathway class: Chitin Degradation; Glycan Pathways
Evidence in the reference record: computational

Summary (from the reference record of this pathway):
General Background Chitin is the second most abundant biologically produced polymer (cellulose is the most abundant). Chitin is found in the cell walls of fungi, yeast and green algae, as well as the exoskeletons of crustaceans (including planktonic types) and insects. In the marine environment chitin is an abundant polysaccharide that is a source of carbon and nitrogen for marine organisms. Its degradation by several genera of marine chitinolytic bacteria is part of the cycling of nutrients in ocean water. In addition to ocean water, chitinase genes have been identified in bacteria from freshwater and saline lakes, estuaries, and soil. Within bacteria, the ability to degrade chitin appears to be limited to the Proteobacteria, Bacteroidetes, Actinobacteria and Firmicutes (in [PMID 17933912] and reviewed in [PMID 21607543]). Some bacterial species have been shown to contain multiple chitinase genes to efficiently utilize different forms of chitin and some of its by-products [PMID 16535505]. Chitin degradation is also important in the terrestrial environment where it is degraded by chitinolytic enzymes in plants, fungi, insects and mammals, as well as other bacteria. The pathway shown here is the beginning of the chitin catabolic pathway as studied in the family Vibrionaceae (the later part of the pathway is described in chitin derivatives degradation. However, since the enzymes EC 3.2.1.14, chitinase and EC 3.2.1.52, β-N-acetylhexosaminidase are also found in many other organisms, this segment of the pathway is potentially present in a wide taxonomic range. About This Pathway The chitin catabolic pathway has been studied in species of the genus Vibrio [PMID 1761533, 11850417, 17933912, 19553519]. The proposed pathway shown here for Vibrio cholerae and Vibrio furnissii involves a core set of genes that appear to be conserved in members of the family Vibrionaceae. The predicted gene functions are based on a combination of biochemical evidence in Vibrio species, microarray expression data, experimental evidence, and bioinformatic predictions [PMID 17933912]. Overall, chitin utilization is a highly complex process that has been divided into several stages (sensing, attachment, extracellular degradation, uptake and catabolism) and involves many genes [PMID 14699052, 14983042]. The overall pathway spans the extracellular space, periplasm, and cytosol. This pathway shows reactions that can occur in the extracellular space and periplasm, as proposed and summarized in [PMID 17933912]. The cytosolic reactions are shown in pathway chitin derivatives degradation as indicated by the pathway link. Several extracellular chitinases break down the chitin polymer into chitodextrins greater than two residues in length (N-acetyl-D-glucosamine oligosaccharides, GlcNAcn) [PMID 9791107, 14983042, 16535505]. These oligosaccharides are transported into the periplasm via a specific outer membrane known as chitoporin [PMID 10913115]. Any GlcNAc monomers (N-acetyl-D-glucosamine) or GlcNAc dimers (N,N'-diacetylchitobiose) are believed to enter via nonspecific outer membrane porins (not shown) [PMID 17933912]. In the periplasm, chitodextrinases [PMID 8969204] and β-N-acetylglucosaminidases [PMID 8969205] degrade the GlcNAc oligosaccharides to monomers and dimers. The dimer (N,N'-diacetylchitobiose) is transported across the inner membrane into the cytosol by an ABC-type transporter (as shown in pathway chitin derivatives degradation) [PMID 14699052, 8969203, 17933912]. The monomer (N-acetyl-D-glucosamine) can be transported across the inner membrane into the cytosol with concomitant phosphorylation to N-acetyl-D-glucosamine 6-phosphate by a PTSGlcNAc transporter (as shown in pathway chitin derivatives degradation) [PMID 8969209, 14699052, 17933912]. The Vibrio furnissii GlcNAc/Glc PTS permease has been partially characterized [PMID 8969209]. Although not shown in this pathway, it has been suggested that because some forms of natural chitin can contain deacetylated residues (see chitin deacetylase and [PMID 16878976]) partially deacetylated chitooligosaccharides might also be found in the periplasm ([PMID 17933912]). For example, the disaccharide GlcNAc-GlcN (N-acetyl-β-D-glucosaminyl-(1→4)-D-glucosamine) was proposed to be catabolized in the periplasm by a deacetylase (VC1280) [PMID 17933912]. However, the VC1280 enzyme (see chitin oligosaccharide deacetylase) was shown by [PMID 17884842] to be secreted into the extracellular medium. It was specific for the penultimate GlcNAc moiety at the nonreducing end of chitooligosaccharides, but its action on substrate GlcNAc-GlcN was not experimentally tested. If the proposed product (GlcN)2 (chitobiose) is present in the periplasm, it could undergo PTS transport into the cytosol with concomitant phosphorylation [PMID 14983042, 17933912] as shown in pathway chitin derivatives degradation. Some other Vibrio species such as Vibrio parahaemolyticus and Vibrio alginolyticus, contain a gene that encodes an extracellular chitin disaccharide deacetylase, EC 3.5.1.105 (see chitin oligosaccharide deacetylase and chitin disaccharide deacetylase for these organisms, respectively). These enzymes hydrolyze the acetamide bond at the reducing end residue of N,N'-diacetylchitobiose (the major hydrolysis product of extracellular chitinase) to produce extracellular GlcNAc-GlcN (N-acetyl-β-D-glucosaminyl-(1→4)-D-glucosamine). This latter compound has been shown in Vibrio parahaemolyticus to be a specific inducer of chitinolytic enzyme synthesis and also a chemotactic attractant in these organisms [PMID 19553519, 21575022]. Carnivorous Plants A few plants have specialized their physiology to consume and digest insects as a source of nutrients [PMID 20009546]. Several species of carnivorous plants are known, including Nepenthes, popularly known as the pitcher plant. These plants produce pitchers, specialized morphological adaptations geared to trap, retain and digest insects [PMID 21135573]. The pitchers contain a highly acidic fluid rich in digestive enzymes. Studies have shown that when a prey is trapped the pH in the pitcher fluid drops due to the activity of proton pumps [PMID 11525511]. Several enzymes have been reported in the pitcher fluid, including β-D-xylosidase, β-1,3-glucanase and chitinases. The chitinases are essential for the degradation of the hard chitin exteriors of the insect prey [PMID 18183948].
